Glycerophospholipid metabolism in Vreelandella subterranea

Class: Membrane lipid metabolism. Proteins placed by automatic annotation (unreviewed entries).

Member: glycerol-3-phosphate dehydrogenase [NAD(P)(+)] (EC 1.1.1.94); glycerol-3-phosphate dehydrogenase (NAD(+)) (EC 1.1.1.8). Genes: gpsA (SAMN04487958_102169, A0A1H9QZD9)
  sn-glycerol 3-phosphate + NAD(+) = dihydroxyacetone phosphate + NADH + H(+) [RHEA:11092]
  sn-glycerol 3-phosphate + NADP(+) = dihydroxyacetone phosphate + NADPH + H(+) [RHEA:11096]
